Glutathione metabolism - Brachyspira intermedia
KEGG pathway bip00480
Organism: Brachyspira intermedia (Prokaryotes > Bacteria > Spirochaetota > Brachyspira)
The steps and any description are KEGG's general ones. This genome's genes are matched to them by orthology.
Class: Metabolism > Metabolism of other amino acids

[Reactions]
- Glutathione => Glutathione disulfide. Hydrogen peroxide + 2 Glutathione <=> Glutathione disulfide + 2 H2O (R00274, EC 1.11.1.9). Catalysed by glutathione peroxidase: bsaA (Bint_2333).
- Glutathione => Cys-Gly + L-Glutamate. Glutathione + H2O <=> Cys-Gly + L-Glutamate (R00494, EC 3.4.19.13). Catalysed by gamma-glutamyltranspeptidase / glutathione hydrolase: ggt (Bint_1826).
- Cys-Gly => Glycine + L-Cysteine. Cys-Gly + H2O <=> L-Cysteine + Glycine (R00899, EC 3.4.11.1, 3.4.13.-). Catalysed by leucyl aminopeptidase: Bint_0379; dipeptidase D: pepD (Bint_1389).
- Glutathione + L-Amino acid => (5-L-Glutamyl)-L-amino acid + Cys-Gly. Glutathione + L-Amino acid <=> Cys-Gly + (5-L-Glutamyl)-L-amino acid (R01262, EC 2.3.2.2). Catalysed by gamma-glutamyltranspeptidase / glutathione hydrolase: ggt.
- R-S-Glutathione => R-S-Cysteinylglycine + L-Glutamate. R-S-Glutathione + H2O <=> R-S-Cysteinylglycine + L-Glutamate (R03916, EC 2.3.2.2). Catalysed by gamma-glutamyltranspeptidase / glutathione hydrolase: ggt.
- R-S-Cysteinylglycine => S-Substituted L-cysteine + Glycine. R-S-Cysteinylglycine + H2O <=> S-Substituted L-cysteine + Glycine (R04951, EC 3.4.11.1, 3.4.13.-). Catalysed by leucyl aminopeptidase: Bint_0379; dipeptidase D: pepD.
- NADP+ => NADPH. Isocitrate + NADP+ <=> 2-Oxoglutarate + CO2 + NADPH + H+ (R00267, EC 1.1.1.42). Catalysed by isocitrate dehydrogenase: Bint_1257.
